L-glutamate degradation via mesaconate pathway in Candidatus Formimonas warabiya

Class: Amino-acid degradation. Proteins placed by automatic annotation (unreviewed entries).

Sub-pathway: acetate and pyruvate from L-glutamate
Step 2 of 4: methylaspartate ammonia-lyase (EC 4.3.1.2). Genes: DCMF_09590 (A0A3G1KRA5)
  (2S,3S)-3-methyl-L-aspartate = mesaconate + NH4(+) [RHEA:12829]
